Organism: Lupinus albus
Source: MapMan bin assignment (PLAZA 5.0)

Phase (18):
Lalb_Chr10g0101801, Lalb_Chr17g0343821, Lalb_Chr01g0013241, Lalb_Chr14g0363041, Lalb_Chr05g0224321, Lalb_Chr11g0067181, Lalb_Chr10g0101791, Lalb_Chr17g0336381, Lalb_Chr10g0092511, Lalb_Chr04g0258021, Lalb_Chr04g0255581, Lalb_Chr02g0157911, Lalb_Chr17g0343811, Lalb_Chr04g0258281, Lalb_Chr09g0332681, Lalb_Chr21g0317591, Lalb_Chr08g0239891, Lalb_Chr15g0077711

Phase (13):
Lalb_Chr02g0143801, Lalb_Chr02g0145531, Lalb_Chr04g0257301, Lalb_Chr06g0165631, Lalb_Chr07g0189921, Lalb_Chr10g0091121, Lalb_Chr13g0296941, Lalb_Chr14g0363251, Lalb_Chr15g0076831, Lalb_Chr19g0127331, Lalb_Chr21g0307101, Lalb_Chr21g0308501, Lalb_Chr24g0403361

MapMan bin: Carbohydrate metabolism > oxidative pentose phosphate pathway
Identifier: 3.9
Parent bin: Carbohydrate metabolism
Child terms with annotated genes: Carbohydrate metabolism > oxidative pentose phosphate pathway > oxidative phase (18); Carbohydrate metabolism > oxidative pentose phosphate pathway > non-oxidative phase (13)
